Organism: Novosphingobium subterraneum. Proteins placed by automatic annotation (unreviewed entries).

Sub-pathway: D-glyceraldehyde 3-phosphate and glycerone phosphate from D-glucose
Step 2 of 4: glucose-6-phosphate isomerase (EC 5.3.1.9). Genes: pgi (NJ75_00985, A0A0B9AG49)
  alpha-D-glucose 6-phosphate = beta-D-fructose 6-phosphate [RHEA:11816]

Sub-pathway: D-glyceraldehyde 3-phosphate from glycerone phosphate
Step 1 of 1: triose-phosphate isomerase (EC 5.3.1.1). Genes: tpiA (NJ75_01119, A0A0B8ZQH6)
  D-glyceraldehyde 3-phosphate = dihydroxyacetone phosphate [RHEA:18585]

Sub-pathway: pyruvate from D-glyceraldehyde 3-phosphate
Step 2 of 5: phosphoglycerate kinase (EC 2.7.2.3). Genes: pgk (NJ75_01180, A0A0B8ZQN1)
  (2R)-3-phosphoglycerate + ATP = (2R)-3-phospho-glyceroyl phosphate + ADP [RHEA:14801]
Step 3 of 5: phosphoglycerate mutase (2,3-diphosphoglycerate-dependent) (EC 5.4.2.11); phosphoglycerate mutase (2,3-diphosphoglycerate-independent) (EC 5.4.2.12). Genes: gpmA (NJ75_03786, A0A0B9A2F1)
  (2R)-2-phosphoglycerate = (2R)-3-phosphoglycerate [RHEA:15901]
Step 4 of 5: phosphopyruvate hydratase (EC 4.2.1.11). Genes: eno (NJ75_00539, A0A0B8ZSG3)
  (2R)-2-phosphoglycerate = phosphoenolpyruvate + H2O [RHEA:10164]
Step 5 of 5: pyruvate kinase (EC 2.7.1.40). Genes: NJ75_01843 (A0A0B9ACG2)
  pyruvate + ATP = phosphoenolpyruvate + ADP + H(+) [RHEA:18157]

Not placed at a step:
Other members. Genes: NJ75_01181 (A0A0B8ZPY3)

Pathway: glycolysis (carbohydrate degradation) in Novosphingobium subterraneum.
